2-deoxy-D-ribose 1-phosphate degradation in Desulfosporosinus hippei DSM 8344

Class: Carbohydrate degradation. Proteins placed by automatic annotation (unreviewed entries).

Sub-pathway: D-glyceraldehyde 3-phosphate and acetaldehyde from 2-deoxy-alpha-D-ribose 1-phosphate
Step 2 of 2: deoxyribose-phosphate aldolase (EC 4.1.2.4). Genes: deoC (SAMN05443529_101316, A0A1G7SAA1)
  2-deoxy-D-ribose 5-phosphate = D-glyceraldehyde 3-phosphate + acetaldehyde [RHEA:12821]
